# Fbxo10
Organism: Mus musculus (translated from human by orthology)
Identifier: Q7TQF2
Protein name: F-box only protein 10

Regulation collected from pathway and interaction resources:
1. Myc (Myc proto-oncogene protein) inhibits Fbxo10 [SPIKE; PMID 17093053]
2. Ar (Androgen receptor) regulates transcription of Fbxo10 [HTRIdb; PMID 20610535]